Organism: Mycobacterium simiae. Proteins placed by automatic annotation (unreviewed entries).

Sub-pathway: CO(2) and NH(3) from urea (urease route)
Step 1 of 1: urease (EC 3.5.1.5). Genes: ureB (B5M45_18285, A0A1X0XZR2), ureA (B5M45_18290, A0A1X0XZU8), ureC (B5M45_18280, A0A1X0XZV7), ureC (F0Q45_01890, A0A5B1BVZ0), ureB (F0Q45_01885, A0A5B1BXI9), ureA (F0Q45_01880, A0A5B1BXM3)
  urea + 2 H2O + H(+) = hydrogencarbonate + 2 NH4(+) [RHEA:20557]

Pathway: urea degradation (nitrogen metabolism) in Mycobacterium simiae.
